geraniol and geranial biosynthesis

Organism: Manihot esculenta
Source: CassavaCyc enzyme list, placed on PMN pathways by enzyme name (computationally predicted pathway/genome database)

Reaction steps:
1. geranyl diphosphate + H2O => geraniol + diphosphate (EC 4.2.3.-; RXN-8618)
   enzyme: geraniol synthase, encoded by Manes.12G076900
2. NADP+ + geraniol => H+ + NADPH + geranial (EC 1.1.1.183; GERANIOL-DEHYDROGENASE-RXN)
   enzyme: geraniol dehydrogenase, encoded by Manes.16G057118, Manes.14G152700
3. geranial <=> neral (RXN-9193; spontaneous)

Genes (3): Manes.12G076900, Manes.16G057118, Manes.14G152700

Identifier: PWY-5829
Synonyms: citral biosynthesis
Pathway class: Monoterpenoid Biosynthesis
Linked pathways: geraniol -> geranyl acetate biosynthesis; geranyl diphosphate -> geranyl diphosphate biosynthesis
Expected taxonomic range: Viridiplantae
Expected taxonomic range: Viridiplantae
References: PMID 17683737, 15184006, 15680986, 20438135, 12481088, 17187833, 17230350, 14657409, 15680985, 16150417, 17592476

Summary (from the reference record of this pathway):
Natural essential oils contain monoterpenes as one of their major constituents. The oil accumulates in glands found in leaves, petals and trichomes, and geraniol is an acyclic monoterpene alcohol that is found in the essential oils of Cymbopogon citratus lemon grass [PMID 17230350], Zingiber officinale ginger [PMID 11743782] and Ocimum basilicum basil [PMID 14657409]. It is also emitted from flowers of many plant species with an intense rose scent. In the camphor tree Cinnamomum tenuipile the leaves accumulate almost 86-98% geraniol in their essential oil [PMID 15680985]. geraniol decreases the acitivity of a key polyamine biosynthesis enzyme, ornithine decarboxylase which is enhanced during cancer growth. The antiproliferative properties of geraniol are based on its inhibitory effect on polyamine metabolism. The oxidation products of geraniol, geranial and neral are often found together,this mixture is also called citral which imparts the characteristic 'lemon' flavor to the oils. Citral is a valuable flavor and scent regent used extensively in food and perfume industry [PMID 16150417], geraniol is also the key precursor of nerol, citronellol and their esters. Many plant enzymes that participate in the biosynthetic pathways of oil compounds have been characterized. geraniol is synthesized from geranyl diphosphate and geraniol synthase (GES) enzyme catalyzing this conversion has been isolated from many species. The flavor and aroma of Solanum lycopersicum has been modified by metabolic engineering of the basil GES gene under the control of the tomato ripening specific polygalactouronase promoter and successfully increased the monoterpene content [PMID 17592476].
